MapMan bin: fermentation
Species: Eucalyptus grandis
Database: MapMan bin assignment (MapMan 3, Phytozome 201)
Identifier: 5.1001
Parent bin: fermentation

Genes assigned to this bin (1):
- lactate
